1,4-dihydroxy-2-naphthoate biosynthesis in Wenyingzhuangia fucanilytica

Class: Quinol/quinone metabolism. Proteins placed by automatic annotation (unreviewed entries).

Sub-pathway: 1,4-dihydroxy-2-naphthoate from chorismate
Step 2 of 7: 2-succinyl-5-enolpyruvyl-6-hydroxy-3-cyclohexene-1-carboxylic-acid synthase (EC 2.2.1.9). Genes: menD (AXE80_09975, A0A1B1Y742)
  isochorismate + 2-oxoglutarate + H(+) = 5-enolpyruvoyl-6-hydroxy-2-succinyl-cyclohex-3-ene-1-carboxylate + CO2 [RHEA:25593]
Step 6 of 7: 1,4-dihydroxy-2-naphthoyl-CoA synthase (EC 4.1.3.36). Genes: menB (AXE80_01860, A0A1B1Y9I5)
  2-succinylbenzoyl-CoA + H(+) = 1,4-dihydroxy-2-naphthoyl-CoA + H2O [RHEA:26562]
